One subsystem of EMBL GEMs Aquimarina pacifica SW150, a genome-scale metabolic model of Aquimarina pacifica SW150: 6 reactions and 8 genes.
The model file names no subsystems; reactions are grouped by the subsystem or pathway that their identifiers have in BiGG, VMH, KEGG or MetaCyc, so a group may be only a fragment of its pathway.

- L-Alanine ⇌ D-Alanine in the cytosol. Alanine racemase (EC 5.1.1.1), encoded by WP_025743656.1.
- 2-Oxoglutarate + L-Alanine ⇌ L-Glutamate + Pyruvate in the cytosol. L-alanine transaminase (EC 2.6.1.2), encoded by WP_025740340.1 or WP_025742332.1.
- 2-Oxoglutarate + L-Aspartate ⇌ L-Glutamate + Oxaloacetate in the cytosol. Aspartate transaminase (EC 2.6.1.1), encoded by WP_025740340.1 or WP_025741122.1 or WP_025742332.1 or WP_025742902.1.
- L-Asparagine + H2O → L-Aspartate + Ammonium in the periplasm. L-asparaginase (EC 3.5.1.38), encoded by WP_025741366.1.
- L-Asparagine + H2O → L-Aspartate + Ammonium in the cytosol. L-asparaginase (EC 3.5.1.38), encoded by WP_025741366.1 or WP_025743566.1.
- L-Aspartate + ATP + L-Glutamine + H2O → AMP + L-Asparagine + L-Glutamate + H+ + Diphosphate in the cytosol. Asparagine synthase (glutamine-hydrolysing) (EC 6.3.5.4), encoded by WP_025742688.1.

Genes: WP_025743656.1, WP_025740340.1, WP_025742332.1, WP_025741366.1, WP_025743566.1, WP_025742688.1, WP_025741122.1, WP_025742902.1

Subsystem: Alanine and Aspartate Metabolism